Assembly of pre-replication complex

Organism: Citrus sinensis
Source: Plant Reactome R-CSI-9640882

Inferred computationally, by protein orthology, from the curated rice pathway; names of forms and residue numbers follow that pathway's proteins.

Parent pathway: G1/S transition

Steps (the source gives no order; links and order are inferred where one step's product is used by another):

Reaction 1: Binding of ORC at replication origin
ATP + ORC1-6 + origin of replication → Origin of replication:ORC1-6
Location: nucleoplasm
Where:
  ORC1-6 = complex of orange1.1g003175m, orange1.1g023087m, Homologues of ORC3, orange1.1g014789m, Homologues of ORC5, orange1.1g023151m
  Homologues of ORC3 = any of orange1.1g042861m, orange1.1g025081m
  Homologues of ORC5 = any of orange1.1g009352m, orange1.1g009438m, orange1.1g009415m
  Origin of replication:ORC1-6 = complex of ORC1-6, origin of replication
Leads to: step 2

Reaction 2: Recruitment of Cdc6 and CDT1
Homologues of CDT1 + orange1.1g010136m + Origin of replication:ORC1-6 → ORC:origin:CDT1:Cdc6
Location: nucleoplasm
Where:
  Homologues of CDT1 = any of orange1.1g009345m, orange1.1g010970m, orange1.1g006819m
  ORC:origin:CDT1:Cdc6 = complex of Homologues of CDT1, orange1.1g010136m, Origin of replication:ORC1-6
Leads to: step 3

Reaction 3: Loading of MCM2-7
MCM2-7 + ATP + ORC:origin:CDT1:Cdc6 → ADP + Pre-RC + Homologues of CDT1
Location: nucleoplasm
Where:
  MCM2-7 = complex of 4 orange1.1g040742m, orange1.1g004502m, orange1.1g003637m
  Pre-RC = complex of 2 MCM2-7, ORC1-6, orange1.1g010136m
Leads to: step 2
Leads on, in another pathway, to: Displacement of CDC6 from pre-replication complex (in Activation of pre-replication complex); MCM2-7 mediated fork unwinding (in DNA replication Initiation)

Genes (16): orange1.1g003175m, orange1.1g003637m, orange1.1g004502m, orange1.1g006819m, orange1.1g009345m, orange1.1g009352m, orange1.1g009415m, orange1.1g009438m, orange1.1g010136m, orange1.1g010970m, orange1.1g014789m, orange1.1g023087m, orange1.1g023151m, orange1.1g025081m, orange1.1g040742m, orange1.1g042861m